Organism: Tessaracoccus bendigoensis DSM 12906. Proteins placed by automatic annotation (unreviewed entries).

Member: phosphoenolpyruvate carboxykinase (GTP) (EC 4.1.1.32). Genes: pckG (SAMN02745244_01232, A0A1M6ENY8), pckG (SAMN02745244_02005, A0A1M6HL20)
  oxaloacetate + GTP = phosphoenolpyruvate + GDP + CO2 [RHEA:10388]
Member: glucose-6-phosphate isomerase (EC 5.3.1.9). Genes: pgi (SAMN02745244_02405, A0A1M6IY51)
  alpha-D-glucose 6-phosphate = beta-D-fructose 6-phosphate [RHEA:11816]
Member: triose-phosphate isomerase (EC 5.3.1.1). Genes: tpiA (SAMN02745244_03066, A0A1M6LF20)
  D-glyceraldehyde 3-phosphate = dihydroxyacetone phosphate [RHEA:18585]
Member: pyruvate carboxylase (EC 6.4.1.1). Genes: SAMN02745244_03240 (A0A1M6M3G5)
  hydrogencarbonate + pyruvate + ATP = oxaloacetate + ADP + phosphate + H(+) [RHEA:20844]

Pathway: gluconeogenesis (carbohydrate biosynthesis) in Tessaracoccus bendigoensis DSM 12906.
